EMBL GEMs Tsukamurella pseudospumae JCM 13375: Threonine and Lysine Metabolism
Organism: Tsukamurella pseudospumae JCM 13375
14 reactions and 19 genes.
The model file names no subsystems; reactions are grouped by the subsystem or pathway that their identifiers have in BiGG, VMH, KEGG or MetaCyc, so a group may be only a fragment of its pathway.

- L-Aspartate + ATP <-> 4-Phospho-L-aspartate + ADP in the cytosol. Aspartate kinase (EC 2.7.2.4), encoded by WP_068571392.1.
- L-Aspartate 4-semialdehyde + NADP+ + Phosphate <-> 4-Phospho-L-aspartate + H+ + NADPH in the cytosol. Aspartate-semialdehyde dehydrogenase (EC 1.2.1.11), encoded by WP_068571391.1.
- L-Allo-threonine + NADP+ <-> L-2-Amino-3-oxobutanoate + H+ + NADPH in the cytosol. L-allo-threonine dehydrogenase (EC 1.1.1.381), encoded by WP_068574976.1 or WP_068743956.1 or WP_068745190.1 or WP_068746606.1.
- L-Homoserine + NADP+ <-> L-Aspartate 4-semialdehyde + H+ + NADPH in the cytosol. Homoserine dehydrogenase (NADPH) (EC 1.1.1.3), encoded by WP_068575190.1.
- L-Aspartate 4-semialdehyde + Pyruvate -> 2,3-Dihydrodipicolinate + H+ + 2 H2O in the cytosol. Dihydrodipicolinate synthase, encoded by WP_068569557.1 or WP_068570556.1.
- 2,3-Dihydrodipicolinate + H+ + NADPH -> NADP+ + 2,3,4,5-Tetrahydrodipicolinate in the cytosol. Dihydrodipicolinate reductase (NADPH) (EC 1.3.1.26), encoded by WP_068570564.1.
- H2O + Succinyl-CoA + 2,3,4,5-Tetrahydrodipicolinate -> CoA + N-Succinyl-2-L-amino-6-oxoheptanedioate in the cytosol. Tetrahydrodipicolinate succinylase (EC 2.3.1.117), encoded by WP_068575117.1.
- 2-Oxoglutarate + N-Succinyl-LL-2,6-diaminoheptanedioate <-> L-Glutamate + N-Succinyl-2-L-amino-6-oxoheptanedioate in the cytosol. Succinyldiaminopimelate transaminase (EC 2.6.1.17), encoded by WP_068746976.1 or WP_068747152.1.
- ATP + L-Homoserine -> ADP + H+ + O-Phospho-L-homoserine in the cytosol. Homoserine kinase (EC 2.7.1.39), encoded by WP_068575192.1.
- H2O + O-Phospho-L-homoserine -> Phosphate + L-Threonine in the cytosol. Threonine synthase (EC 4.2.3.1), encoded by WP_068575191.1.
- H2O + N-Succinyl-LL-2,6-diaminoheptanedioate -> LL-2,6-Diaminoheptanedioate + Succinate in the cytosol. Succinyl-diaminopimelate desuccinylase (EC 3.5.1.18), encoded by WP_068575122.1.
- LL-2,6-Diaminoheptanedioate <-> Meso-2,6-Diaminoheptanedioate in the cytosol. Diaminopimelate epimerase (EC 5.1.1.7), encoded by WP_068746436.1.
- Meso-2,6-Diaminoheptanedioate + H+ -> CO2 + L-Lysine in the cytosol. Diaminopimelate decarboxylase (EC 4.1.1.20), encoded by WP_068575189.1.
- H+ + L-Lysine -> 1,5-Diaminopentane + CO2 in the cytosol. Lysine decarboxylase (EC 4.1.1.18), encoded by WP_068746270.1.